MapMan bin: Cell division > cell cycle organisation > metaphase to anaphase transition > Anaphase-Promoting Complex/Cyclosome (APC/C)-dependent ubiquitination > APC/C E3 ubiquitin protein ligase complex > platform subcomplex > component APC4
Species: Solanum lycopersicum
Database: MapMan bin assignment (MapMan store resource 539)
Identifier: 13.2.4.1.1.1.2
Parent bin: Cell division > cell cycle organisation > metaphase to anaphase transition > Anaphase-Promoting Complex/Cyclosome (APC/C)-dependent ubiquitination > APC/C E3 ubiquitin protein ligase complex > platform subcomplex

Genes assigned to this bin (1):
- LOC101255653 (anaphase-promoting complex subunit 4)
